# Galactose metabolism - Ictalurus furcatus (blue catfish)
KEGG pathway ifu00052
Organism: Ictalurus furcatus (blue catfish) (Eukaryotes > Animals > Fishes > Siluriformes)
Derived from the reference map by orthology, which does not show that the pathway is active here.
Class: Metabolism > Carbohydrate metabolism

Galactose degradation, Leloir pathway, galactose => alpha-D-glucose-1P (module M00632, complete in this genome):
Step 1: D-Galactose <=> alpha-D-Galactose (R10619, EC 5.1.3.3). Catalysed by aldose 1-epimerase: galm (128605596).
Step 2: alpha-D-Galactose => alpha-D-Galactose 1-phosphate. ATP + alpha-D-Galactose <=> ADP + alpha-D-Galactose 1-phosphate (R01092, EC 2.7.1.6). Catalysed by galactokinase: galk1 (128616514).
Step 3: alpha-D-Galactose 1-phosphate + UDP-glucose <=> UDP-alpha-D-galactose + D-Glucose 1-phosphate. UDP-glucose + alpha-D-Galactose 1-phosphate <=> D-Glucose 1-phosphate + UDP-alpha-D-galactose (R00955, EC 2.7.7.12). Catalysed by UDPglucose--hexose-1-phosphate uridylyltransferase: galt (128620734).
Step 4: UDP-alpha-D-galactose <=> UDP-glucose. UDP-glucose <=> UDP-alpha-D-galactose (R00291, EC 5.1.3.2). Catalysed by UDP-glucose 4-epimerase: gale (128612948).

Further reactions:
  D-Galactose <=> Galactitol. D-Galactose + NADH + H+ <=> Galactitol + NAD+ (R01093, EC 1.1.1.21). Catalysed by aldehyde reductase: akr1b1.2 (128623507).
  D-Tagatose 6-phosphate <=> D-Tagatose 1,6-bisphosphate. D-Tagatose 6-phosphate + ATP <=> D-Tagatose 1,6-bisphosphate + ADP (R03236, EC 2.7.1.11). Catalysed by 6-phosphofructokinase 1: pfkla (128609064), pfklb (128613396), pfkmb (128614775), pfkpa (128614816), pfkma (128619287).
  D-Tagatose 6-phosphate <=> D-Tagatose 1,6-bisphosphate. CTP + D-Tagatose 6-phosphate <=> CDP + D-Tagatose 1,6-bisphosphate (R03237, EC 2.7.1.11). Catalysed by 6-phosphofructokinase 1: pfkla, pfklb, pfkmb, pfkpa, pfkma.
  D-Tagatose 6-phosphate <=> D-Tagatose 1,6-bisphosphate. UTP + D-Tagatose 6-phosphate <=> UDP + D-Tagatose 1,6-bisphosphate (R03238, EC 2.7.1.11). Catalysed by 6-phosphofructokinase 1: pfkla, pfklb, pfkmb, pfkpa, pfkma.
  D-Tagatose 6-phosphate <=> D-Tagatose 1,6-bisphosphate. ITP + D-Tagatose 6-phosphate <=> IDP + D-Tagatose 1,6-bisphosphate (R03239, EC 2.7.1.11). Catalysed by 6-phosphofructokinase 1: pfkla, pfklb, pfkmb, pfkpa, pfkma.
  D-Galactose <=> Galactitol. D-Galactose + NADPH + H+ <=> Galactitol + NADP+ (R01095, EC 1.1.1.21). Catalysed by aldehyde reductase: akr1b1.2.
  UDP-alpha-D-galactose => Lactose. UDP-alpha-D-galactose + D-Glucose <=> UDP + Lactose (R00503, EC 2.4.1.22). Catalysed by beta-1,4-galactosyltransferase 1: b4galt1 (128604347), b4galt1l (128623370); beta-1,4-galactosyltransferase 2: b4galt2 (128609530).
  Lactose => alpha-D-Glucose + D-Galactose. Lactose + H2O <=> alpha-D-Glucose + D-Galactose (R01678, EC 3.2.1.108, 3.2.1.23). Catalysed by lactase-phlorizin hydrolase: 128609044; beta-galactosidase: glb1 (128604230).
  alpha-D-Glucose <=> alpha-D-Glucose 6-phosphate. ATP + alpha-D-Glucose <=> ADP + alpha-D-Glucose 6-phosphate (R01786, EC 2.7.1.1, 2.7.1.2). Catalysed by hexokinase: hk1 (128605926), 128605927, hk2 (128625495); glucokinase: gck (128607372).
  alpha-D-Glucose 6-phosphate <=> alpha-D-Glucose. alpha-D-Glucose 6-phosphate + H2O <=> alpha-D-Glucose + Orthophosphate (R01788, EC 3.1.3.9). Catalysed by glucose-6-phosphatase: g6pc3 (128616715), g6pc1a.2 (128617030), g6pc1a.1 (128617095).
  Sucrose => D-Glucose + D-Fructose. Sucrose + H2O <=> D-Fructose + D-Glucose (R00801, EC 3.2.1.20). Catalysed by maltase-glucoamylase: si (128606897); lysosomal alpha-glucosidase: gaa (128599657), gaa2 (128602100); neutral alpha-glucosidase C: ganc (128613016).
  D-Glucose 1-phosphate <=> UDP-glucose. UTP + D-Glucose 1-phosphate <=> Diphosphate + UDP-glucose (R00289, EC 2.7.7.9). Catalysed by UTP--glucose-1-phosphate uridylyltransferase: 128602240, ugp2b (128612598).
  D-Glucose 1-phosphate <=> alpha-D-Glucose 6-phosphate (R00959, EC 5.4.2.2). Catalysed by phosphoglucomutase: 128609815, pgm1 (128615008); phosphoglucomutase / phosphopentomutase: pgm2 (128604475).

Modules complete in this genome:
  Galactose degradation, Leloir pathway, galactose => alpha-D-glucose-1P (M00632)
  UDP-Gal biosynthesis, Gal => UDP-Gal (M00554)
